UDP-N-acetyl-alpha-D-glucosamine biosynthesis in Halomonas lysinitropha

Class: Nucleotide-sugar biosynthesis. Proteins placed by automatic annotation (unreviewed entries).

Sub-pathway: UDP-N-acetyl-alpha-D-glucosamine from N-acetyl-alpha-D-glucosamine 1-phosphate
Step 1 of 1: UDP-N-acetylglucosamine diphosphorylase (EC 2.7.7.23); glucosamine-1-phosphate N-acetyltransferase (EC 2.3.1.157). Genes: glmU (HALO32_00307, A0A5K1I2D0)
  N-acetyl-alpha-D-glucosamine 1-phosphate + UTP + H(+) = UDP-N-acetyl-alpha-D-glucosamine + diphosphate [RHEA:13509]
  alpha-D-glucosamine 1-phosphate + acetyl-CoA = N-acetyl-alpha-D-glucosamine 1-phosphate + CoA + H(+) [RHEA:13725]
